EMBL GEMs Synechococcus elongatus PCC 6301: Histidine metabolism
Organism: Synechococcus elongatus PCC 6301
11 reactions and 10 genes.
The model file names no subsystems; reactions are grouped by the subsystem or pathway that their identifiers have in BiGG, VMH, KEGG or MetaCyc, so a group may be only a fragment of its pathway.

1. Allantoate amidinohydrolase  reversible, EC 3.5.3.4
   Allantoate + H2O <=> (-)-Ureidoglycolate + Urea  (cytosol)

2. Phosphoribosylpyrophosphate synthetase, EC 2.7.6.1
   ATP + Alpha-D-Ribose 5-phosphate <=> AMP + H+ + 5-Phospho-alpha-D-ribose 1-diphosphate  (cytosol)
   Genes: WP_011244289.1

3. ATP phosphoribosyltransferase, EC 2.4.2.17
   ATP + 5-Phospho-alpha-D-ribose 1-diphosphate => Diphosphate + 1-(5-Phosphoribosyl)-ATP  (cytosol)
   Genes: hisG

4. Phosphoribosyl-ATP pyrophosphatase, EC 3.6.1.31
   H2O + 1-(5-Phosphoribosyl)-ATP => H+ + Diphosphate + 1-(5-Phosphoribosyl)-AMP  (cytosol)
   Genes: hisIE

5. Phosphoribosyl-AMP cyclohydrolase, EC 3.5.4.19
   H2O + 1-(5-Phosphoribosyl)-AMP => 1-(5-Phosphoribosyl)-5-[(5-phosphoribosylamino)methylideneamino]imidazole-4-carboxamide  (cytosol)
   Genes: hisIE

6. 1-(5-phosphoribosyl)-5-[(5-phosphoribosylamino)methylideneamino)imidazole-4-carboxamide isomerase, EC 5.3.1.16
   1-(5-Phosphoribosyl)-5-[(5-phosphoribosylamino)methylideneamino]imidazole-4-carboxamide <=> 5-[(5-phospho-1-deoxyribulos-1-ylamino)methylideneamino]-1-(5-phosphoribosyl)imidazole-4-carboxamide  (cytosol)
   Genes: hisA

7. Imidazole-glycerol-3-phosphate synthase, EC 4.1.3.-
   L-Glutamine + 5-[(5-phospho-1-deoxyribulos-1-ylamino)methylideneamino]-1-(5-phosphoribosyl)imidazole-4-carboxamide => 5-Amino-1-(5-Phospho-D-ribosyl)imidazole-4-carboxamide + D-erythro-1-(Imidazol-4-yl)glycerol 3-phosphate + L-Glutamate + H+  (cytosol)
   Genes: WP_011244316.1 or hisH

8. Imidazoleglycerol-phosphate dehydratase, EC 4.2.1.19
   D-erythro-1-(Imidazol-4-yl)glycerol 3-phosphate => H2O + 3-(Imidazol-4-yl)-2-oxopropyl phosphate  (cytosol)
   Genes: hisB

9. Histidinol-phosphate transaminase, EC 2.6.1.9
   L-Glutamate + 3-(Imidazol-4-yl)-2-oxopropyl phosphate => 2-Oxoglutarate + L-Histidinol phosphate  (cytosol)
   Genes: WP_011242828.1

10. Histidinol-phosphatase, EC 3.1.3.15
   H2O + L-Histidinol phosphate => L-Histidinol + Phosphate  (cytosol)
   Genes: PCC6301pg_RS09130

11. Histidinol dehydrogenase, EC 1.1.1.23
   H2O + L-Histidinol + 2 NAD+ => 3 H+ + L-Histidine + 2 NADH  (cytosol)
   Genes: hisD